1973155.3 (emmamglass/bacterialvaginosis_interactions): Reactions with no subsystem
Organism: Gardnerella sp. DNF01162
92 reactions and 42 genes.
The model names genes by KEGG entries, such as gva:HMPREF0424_1199. These are probably homologs, not this organism's own genes.

1. biotin carboxylase, EC 6.3.4.14
   H2CO3 + Holo-[carboxylase] + ATP <-> ADP + Carboxybiotin-carboxyl-carrier protein + Phosphate + H+  (cytosol)
   Genes: gva:HMPREF0424_1199

2. Alpha-Amylase, Amy3, Putative / 1,4-Alpha-D-Glucan Glucanohydrolase, Putative, EC 3.2.1.1
   Starch <-> Dextrin  (cytosol)
   Genes: gva:HMPREF0424_0609 or gva:HMPREF0424_1294 or lfb:C1X05_08485

3. ATP:adenylylsulfate 3'-phosphotransferase, EC 2.7.1.25
   Adenylylselenate + ATP <-> 3'-Phosphoadenylylselenate + ADP + H+  (cytosol)
   Genes: azt:TSH58p_03810 or gak:X907_0578 or abq:ABAZ39_06030 or rpe:RPE_1761 or pmob:HG718_01310

4. Pled, EC 2.7.7.65
   2 GTP <-> cdiGMP + 2 PPi + 2 H+  (cytosol)
   Genes: mbu:Mbur_1899 or bmx:BMS_2753 or wsu:WS0344 or cpaf:C6V80_04745 or gba:J421_2715 or pcay:FRD00_28285

5. Atp:L-Selenomethione S-Adenosyltransferase, EC 2.5.1.6
   H2O + ATP + Selenomethionine <-> Se-Adenosylselenomethionine + Phosphate + PPi + H+  (cytosol)
   Genes: gva:HMPREF0424_0913 or geq:CG018_04705

6. Os03g0599800 protein, EC 5.4.99.30
   UDP-L-arabinofuranose <-> UDP-L-arabinose  (cytosol)
   Genes: lacy:A4V08_23345 or gva:HMPREF0424_1179

7. O3-Acetyl-L-serine acetate-lyase (adding hydrogen sulfide), EC 2.5.1.47, 2.5.1.49
   H2S2O3 + O-Acetyl-L-serine + trdrd <-> Sulfite + L-Cysteine + Acetate + H+ + trdox  (cytosol)
   Genes: gvg:HMPREF0421_21031 or gva:HMPREF0424_0640 or pfla:Pflav_073950

8. Citrate Oxaloacetate-Lyase (Forming Acetate From The Pro-S Carboxymethyl Group Of Citrate), EC 4.1.3.6
   Citrate <-> Acetate + Oxaloacetate  (cytosol)

9. Hydrogen Sulfide Nadp Oxidoreductase
   3 H2O + NADP + H2S <-> NADPH + 5 H+ + Sulfite  (cytosol)

10. Protein biosynthesis
   0.05 L-Histidine + 0.5 L-Lysine + 0.5 L-Alanine + 0.25 L-Arginine + 0.5 L-Asparagine + 0.5 L-Aspartate + 0.05 L-Cysteine + 0.25 L-Glutamine + 0.5 L-Glutamate + 0.5 Glycine + 0.5 L-Isoleucine + 0.5 L-Leucine + 0.25 L-Methionine + 0.5 L-Phenylalanine + 0.25 L-Proline + 0.5 L-Serine + 0.5 L-Threonine + 0.05 L-Tryptophan + 0.25 L-Tyrosine + 0.5 L-Valine + H2O + 20 ATP -> Protein biosynthesis + 20 ADP + 20 Phosphate  (cytosol)

11. Biomass Reaction
   0.4 Protein biosynthesis + 0.15 RNA transcription + 0.05 DNA replication + 0.05 Lipid + 0.2 Cell Wall polymer + 0.2 Cofactor Pool + 20 H2O + 20 ATP -> Biomass + 20 ADP + 20 Phosphate  (cytosol)

12. Fructokinase, EC 2.7.1.1, 2.7.1.4
   ATP + D-Fructose <-> ADP + H+ + D-fructose-6-phosphate  (cytosol)
   Genes: gva:HMPREF0424_0462

13. (S)-2-Acetolactate pyruvate-lyase (carboxylating), EC 2.2.1.6
   2-Hydroxyethyl-ThPP + Pyruvate <-> TPP + (2S)-2-hydroxy-2-methyl-3-oxobutanoate  (cytosol)
   Genes: gva:HMPREF0424_1043

14. (S)-2-Aceto-2-hydroxybutanoate pyruvate-lyase (carboxylating), EC 2.2.1.6
   2-Oxobutyrate + 2-Hydroxyethyl-ThPP <-> 2-Aceto-2-hydroxybutanoate + TPP  (cytosol)
   Genes: gva:HMPREF0424_1043

15. 2-Acetolactate pyruvate-lyase (carboxylating), EC 2.2.1.6
   Pyruvate + 2-Hydroxyethyl-ThPP <-> TPP + ALCTT  (cytosol)
   Genes: gva:HMPREF0424_1043

16. CTP:tRNA cytidylyltransferase, EC 2.7.7.72
   tRNA with a 3' cytidine + CTP <-> tRNA with a 3' CC + PPi + H+  (cytosol)
   Genes: chu:CHU_2535

17. ATP:tRNA adenylyltransferase, EC 2.7.7.72
   tRNA with a 3' CC + ATP <-> tRNA with a 3' CCA end + PPi + H+  (cytosol)
   Genes: chu:CHU_2535

18. N-Acetylmuramoyl-Ala amidohydrolase, EC 3.5.1.28
   N-Acetylmuramoyl-Ala + H2O <-> N-Acetyl-D-muramoate + L-Alanine  (cytosol)
   Genes: aur:HMPREF9243_1865 or cth:Cthe_0605 or lagl:BEN83_03485

19. aminopeptidase (ala-his)
   L-ala-L-his + H2O <-> L-Alanine + L-Histidine  (cytosol)

20. aminopeptidase (ala-leu)
   L-ala-L-leu + H2O <-> L-Alanine + L-Leucine  (cytosol)

21. aminopeptidase (met-ala)
   L-met-L-ala + H2O <-> L-Alanine + L-Methionine  (cytosol)

22. Ornithine Ketoacid Aminotransferase, EC 2.6.1.13
   Pyruvate + Ornithine <-> L-Alanine + L-Glutamate5-semialdehyde  (cytosol)

23. aminopeptidase (ala-gln)
   L-ala-L-gln + H2O <-> L-Alanine + L-Glutamine  (cytosol)

24. ATP:N-acetyl-D-glucosamine 1-phosphotransferase, EC 2.7.1.162
   N-Acetyl-beta-D-glucosamine + ATP <-> 2-acetamido-2-deoxy-1-O-phosphonato-alpha-D-glucopyranose + ADP + H+  (cytosol)
   Genes: mro:MROS_1678

25. dTDPglucose 4-epimerase, EC 5.1.3.2
   dTDPglucose <-> dTDP-galactose  (cytosol)
   Genes: gva:HMPREF0424_1119

26. Glucose 6-Phosphate Dehydrogenase (G6P-A), EC 1.1.1.49
   NADP + 6-O-phosphonato-alpha-D-glucopyranose <-> NADPH + H+ + 6-phospho-D-glucono-1-5-lactone  (cytosol)
   Genes: gva:HMPREF0424_0185

27. Monocarboxylic acid amide amidohydrolase, EC 3.5.1.4
   Monocarboxylic acid amide + H2O <-> Carboxylic acid + NH3  (cytosol)
   Genes: vei:Veis_0353 or lagg:B0E33_10030

28. R05617_c
   14 Farnesylfarnesylgeraniol + 37 1-4-Dihydroxy-2-naphthoate <-> 47 2dmmq7 + 27 CO2 + 14 PPi + 135 H+  (cytosol)
   Genes: gva:HMPREF0424_0615

29. tRNA-guanine:queuine tRNA-ribosyltransferase, EC 2.4.2.29
   Base Q + tRNA guanine <-> tRNA queuine + Guanine  (cytosol)
   Genes: gva:HMPREF0424_1343

30. DNA replication
   TTP + dATP + 0.5 dCTP + 0.5 dGTP + 4 ATP + H2O -> DNA replication + 4 ADP + 4 Phosphate + PPi  (cytosol)

31. CDP-Diacylglycerol pyrophostatase (n-C14:0), EC 3.6.1.26
   CDP-1,2-ditetradecanoylglycerol + H2O <-> 1,2-ditetradecanoyl-sn-glycerol 3-phosphate + CMP + H+  (cytosol)

32. diacylglycerol kinase (n-C14:0), EC 2.7.1.107
   1,2-Diacyl-sn-glycerol ditetradecanoyl + ATP <-> ADP + 1,2-ditetradecanoyl-sn-glycerol 3-phosphate  (cytosol)

33. myristoyl-1-acylglycerol-3-phosphate O-acyltransferase, EC 2.3.1.51
   H+ + Myristoyl-CoA + 1-tetradecanoyl-sn-glycerol 3-phosphate <-> CoA + 1,2-ditetradecanoyl-sn-glycerol 3-phosphate  (cytosol)

34. Pyruvate Oxidase (2)
   H2O + 1.5 O2 + Phosphate + Pyruvate + H+ <-> CO2 + 2 H2O2 + Acetylphosphate  (cytosol)

35. UDP-N-acetylmuramate:L-alanyl-gamma-D-glutamyl-meso-diaminopimelate-D-alanine ligase
   L-alanine-D-glutamate-meso-2,6-diaminoheptanedioate-D-alanine + ATP + UDP-MurNAc <-> UDP-N-acetylmuramoyl-L-alanyl-D-gamma-glutamyl-meso-2,6-diaminopimelate-D-alanine + ADP + Phosphate + H+  (cytosol)

36. UDP-N-acetylmuramoyl-L-alanyl-D-gamma-glutamyl-meso-2,6-diaminopimelate-D-alanine L,D-carboxypeptidase
   UDP-N-acetylmuramoyl-L-alanyl-D-gamma-glutamyl-meso-2,6-diaminopimelate-D-alanine + H2O <-> D-Alanine + UDP-N-acetylmuramoyl-L-alanyl-D-gamma-glutamyl-meso-2-6-diaminopimelate  (cytosol)

37. Sodium Pump, EC 3.6.3.9, 7.2.2.l
   H2O [extracellular] + 2 K+ [extracellular] + 3 Na+ [extracellular] + ATP [cytosol] <-> 2 K+ [cytosol] + 3 Na+ [cytosol] + ADP [cytosol] + Phosphate [cytosol] + H+ [cytosol]

38. SPHINGANINE-KINASE-RXN, EC 2.7.1.91
   DIHYDRO-SPHINGOSINE + ATP <-> Sphinganine 1-phosphate + ADP + H+  (cytosol)

39. diacylglycerol kinase (n-C16:0), EC 2.7.1.107
   1,2-Diacyl-sn-glycerol dihexadecanoyl + ATP <-> 1,2-dihexadecanoyl-sn-glycerol 3-phosphate + ADP  (cytosol)

40. CDP-Diacylglycerol pyrophostatase (n-C16:0), EC 3.6.1.26
   CDP-1,2-dihexadecanoylglycerol + H2O <-> CMP + H+ + 1,2-dihexadecanoyl-sn-glycerol 3-phosphate  (cytosol)

41. palmitoyl-1-acylglycerol-3-phosphate O-acyltransferase, EC 2.3.1.51
   Palmitoyl-CoA + 1-hexadecanoyl-sn-glycerol 3-phosphate <-> CoA + 1,2-dihexadecanoyl-sn-glycerol 3-phosphate  (cytosol)

42. (E)-Octaprenyl-Diphosphate:Isopentenyl-Diphosphate Octaprenyltranstransferase, EC 2.5.1.-, 2.5.1.84, 2.5.1.85
   Isopentenyldiphosphate + Farnesylfarnesylgeraniol -> Solanesyl diphosphate + PPi + H+  (cytosol)

43. OPPSYN-RXN, EC 2.5.1.-
   Solanesyl diphosphate + Isopentenyldiphosphate -> (2E,6E,10E,14E,18E,22E,26E,30E,34E)-3,7,11,15,19,23,27,31,35,39-decamethyltetraconta-2,6,10,14,18,22,26,30,34,38-decaen-1-yl diphosphate + PPi + H+  (cytosol)

44. undecaprenyl-diphosphate synthase
   Isopentenyldiphosphate + (2E,6E,10E,14E,18E,22E,26E,30E,34E)-3,7,11,15,19,23,27,31,35,39-decamethyltetraconta-2,6,10,14,18,22,26,30,34,38-decaen-1-yl diphosphate -> PPi + H+ + Bactoprenyl diphosphate  (cytosol)

45. undecaprenyl-diphosphate synthase
   (E,E,E,E,E,E,E,Z,Z) Decaprenyl diphosphate + Isopentenyldiphosphate <-> PPi + H+ + Bactoprenyl diphosphate  (cytosol)

46. RXN-12641, EC 1.1.1.-
   NAD + DIHYDRO-SPHINGOSINE <-> NADH + H+ + 3-Dehydrosphinganine  (cytosol)

47. rxn41610_c
   Celloheptaose + Phosphate <-> Maltohexaose + Glucose-1-phosphate  (cytosol)

48. Maltodextrin phosphorylase (maltohexaose)
   Phosphate + Maltohexaose <-> Maltopentaose + Glucose-1-phosphate  (cytosol)

49. Maltodextrin phosphorylase (maltopentaose)
   Phosphate + Maltopentaose <-> Glucose-1-phosphate + Maltotetraose  (cytosol)

50. Phosphatidylglycerol synthase (n-C14:0), EC 2.7.8.5
   Glycerol-3-phosphate + CDP-1,2-ditetradecanoylglycerol <-> Phosphatidylglycerophosphate ditetradecanoyl + CMP  (cytosol)

51. Lipid composition
   0.005 Phosphatidylglycerophosphate dihexadecanoyl + 0.005 Diglucosyl-1,2 dipalmitoylglycerol + 0.005 Monoglucosyl-1,2 dipalmitoylglycerol + 0.005 Phosphatidylglycerophosphate ditetradecanoyl + 0.005 Phosphatidylglycerol dioctadecanoyl + 0.005 Diglucosyl-1,2 dimyristoylglycerol + 0.005 Monoglucosyl-1,2 dimyristoylglycerol -> Lipid  (cytosol)

52. Hydrogen-sulfide:ferredoxin oxidoreductase, EC 1.8.7.1
   3 H2O + Selenide + 6 Oxidizedferredoxin <-> 7 H+ + Selenite + 6 Reducedferredoxin  (cytosol)

53. Hydrogen selenide:NADP+ oxidoreductase, EC 1.8.1.2
   3 H2O + 3 NADPH + Selenide <-> 3 NADP + 10 H+ + Selenite  (cytosol)

54. myristoyl-glycerol-3-phosphate O-acyltransferase, EC 2.3.1.15
   Myristoyl-CoA + Glycerol-3-phosphate <-> 1-tetradecanoyl-sn-glycerol 3-phosphate + CoA  (cytosol)

55. CTP:Sedoheptulose 7-phosphate 1-phosphotransferase, EC 2.7.1.11
   CTP + Sedoheptulose7-phosphate <-> H+ + CDP + Sedoheptulose 1,7-bisphosphate  (cytosol)

56. UTP:Sedoheptulose 7-phosphate 1-phosphotransferase, EC 2.7.1.11
   UTP + Sedoheptulose7-phosphate <-> UDP + H+ + Sedoheptulose 1,7-bisphosphate  (cytosol)

57. Fructoselysine Kinase
   fructoselysine + ATP <-> ADP + fructoselysine Phosphate  (cytosol)

58. Fructoselysine phosphate deglycase
   fructoselysine Phosphate + H2O <-> L-Lysine + H+ + D-glucose-6-phosphate  (cytosol)

59. 5',5'''-P-1,P-4-tetraphosphate phosphorylase
   ADP + GTP + H+ <-> H2O + Phosphate + AppppA  (cytosol)

60. Phosphatidylglycerol synthase (n-C16:0), EC 2.7.8.5
   Glycerol-3-phosphate + CDP-1,2-dihexadecanoylglycerol <-> CMP + Phosphatidylglycerophosphate dihexadecanoyl  (cytosol)

61. RNA transcription
   0.5 CTP + 0.5 UTP + 2 ATP + 0.5 GTP + H2O -> RNA transcription + 2 ADP + 2 Phosphate + PPi  (cytosol)

62. Glycerol-3-Phosphate: Acyl-Coa Acyltransferase (16:0), EC 2.3.1.15
   H+ + Glycerol-3-phosphate + Palmitoyl-CoA <-> 1-hexadecanoyl-sn-glycerol 3-phosphate + CoA  (cytosol)

63. QUINOLINATE-SYNTHE-MULTI-RXN
   O2 + L-Aspartate + Glycerone-phosphate -> 2 H2O + Phosphate + H2O2 + H+ + Quinolinate  (cytosol)

64. Nicotinate Nucleotide Pyrophosphate Phosphoribosyltransferase Carboxylating
   3 Quinolinate + H+ + 5 PRPP -> 6 PPi + 13 CO + 3 Nicotinate ribonucleotide  (cytosol)

65. Peptidoglycan synthesis
   Undecaprenyl-diphospho-N-acetylmuramoyl-(N-acetylglucosamine)-L-alanyl-gamma-D-glutamyl-L-lysyl-D-alanyl-D-alanine + Undecaprenyl-diphospho-N-acetylmuramoyl--N-acetylglucosamine-L-ala-D-glu-meso-2-6-diaminopimeloyl-D-ala-D-ala + 4 ATP + H2O -> generic peptidoglycan (mass) + Bactoprenyl diphosphate + 0.5 D-Alanine + 4 ADP + 4 Phosphate  (cytosol)

66. Gram positive cell wall biosynthesis
   0.05 Teichoic acid + 1.5 generic peptidoglycan (mass) -> Cell Wall polymer  (cytosol)

67. aminopeptidase (pro-gly), EC 3.4.11.2
   L-Prolinylglycine + H2O -> Glycine + 2 H+ + L-Proline  (cytosol)

68. Threonine dehydrogenase
   Acetyl-CoA + Glycine + H2 -> CoA + L-Threonine  (cytosol)

69. myristoyl-UDP-glucosyltransferase (monoglucosyl)
   UDP-glucose + 1,2-Diacyl-sn-glycerol ditetradecanoyl <-> UDP + Monoglucosyl-1,2 dimyristoylglycerol  (cytosol)

70. myristoyl-UDP-glucosyltransferase (diglucosyl)
   Monoglucosyl-1,2 dimyristoylglycerol + UDP-glucose <-> Diglucosyl-1,2 dimyristoylglycerol + UDP  (cytosol)

71. Protoporphyrinogen oxidase, EC 1.3.3.4
   3 O2 + 6 H+ + ProtoporphyrinogenIX <-> 6 H2O + Protoporphyrin  (cytosol)

72. protoporphyrinogen oxidase anaerobic
   ProtoporphyrinogenIX <-> 6 H+ + Protoporphyrin  (cytosol)

73. palmitoyl-UDP-glucosyltransferase (monoglucosyl)
   UDP-glucose + 1,2-Diacyl-sn-glycerol dihexadecanoyl <-> UDP + Monoglucosyl-1,2 dipalmitoylglycerol  (cytosol)

74. palmitoyl-UDP-glucosyltransferase (diglucosyl)
   UDP-glucose + Monoglucosyl-1,2 dipalmitoylglycerol <-> UDP + Diglucosyl-1,2 dipalmitoylglycerol  (cytosol)

75. rxn41598_c, EC 1.18.6.2
   40 H2O + 40 ATP + N2 + 12 Reduced-ferredoxins <-> 40 ADP + 40 Phosphate + 2 NH3 + 26 H+ + 3 H2 + 12 Oxidized-ferredoxins  (cytosol)

76. acyl carrier protein synthase, mitochondrial
   H2O + CoA -> Adenosine 3-5-bisphosphate + 2 H+ + Phosphopantetheine  (cytosol)

77. 3'(2'),5'-BISPHOSPHATE-NUCLEOTIDASE-RXN, EC 3.1.3.7
   Adenosine 3-5-bisphosphate + H2O -> Phosphate + AMP  (cytosol)
   Genes: dal:Dalk_2742 or kst:KSMBR1_2007 or gva:HMPREF0424_0442

78. Decaprenyl diphosphate synthase
   7 Isopentenyldiphosphate + Farnesyldiphosphate <-> 7 PPi + 7 H+ + (E,E,E,E,E,E,E,Z,Z) Decaprenyl diphosphate  (cytosol)

79. Myristicoyl-CoA desaturase (n-C14:0CoA -> n-C14:1CoA)
   NADPH + O2 + 2 H+ + Myristoyl-CoA <-> 2 H2O + NADP + Tetradecenoyl-CoA  (cytosol)

80. Fatty acid oxidation (double bond on odd num. carbon), peroxisomal
   6 H2O + 6 NAD + 5 O2 + 6 CoA + Tetradecenoyl-CoA <-> 6 NADH + 7 Acetyl-CoA + 5 H2O2 + 7 H+  (cytosol)

81. fatty acid oxidation (tetradecansoyl-CoA), peroxisomal
   Lignoceroyl-CoA + 3 H2O + 3 NAD + 3 O2 + 3 CoA <-> strcoa + 3 NADH + 3 Acetyl-CoA + 3 H2O2 + 3 H+  (cytosol)

82. Cofactor Pool
   0.005 Mn2+ + 0.005 Ca2+ + 0.005 Fe2+ + 0.005 BIOT + 0.005 PAN + 0.005 Pyridoxol + 0.005 Folate + 0.005 Nicotinamide + 0.005 ABEE + 0.005 Riboflavin + 0.005 Thiamin + 0.005 Co2+ + 0.005 Mg + 0.005 Na+ + 0.005 K+ + 0.005 Cl- + 0.005 Acetyl-CoA + 0.0005 CoA + 0.0005 FAD + 0.005 NAD + 0.005 NADH + 0.005 NADP + 0.005 NADPH + 0.005 ATP + 0.005 ADP + 0.5 Phosphate + 0.005 PPi + 0.005 GTP + 0.005 GDP -> Cofactor Pool  (cytosol)

83. stearoyl-1-acylglycerol-3-phosphate O-acyltransferase, EC 2.3.1.51
   H+ + strcoa + 1-octadecanoyl-sn-glycerol 3-phosphate <-> CoA + 1,2-dioctadecanoyl-sn-glycerol 3-phosphate  (cytosol)

84. cardiolipin hydrolase (periplasm, n-C18:0)
   cardiolipin tetraoctadecanoyl + H2O <-> 1,2-dioctadecanoyl-sn-glycerol 3-phosphate + Phosphatidylglycerol dioctadecanoyl  (cytosol)

85. cardiolipin synthase (periplasmic, n-C18:0)
   2 Phosphatidylglycerol dioctadecanoyl <-> Glycerol + cardiolipin tetraoctadecanoyl  (cytosol)

86. Teichoic acid biosynthesis
   N-Acetyl-beta-D-mannosaminyl-1,4-N-acetyl-D- glucosaminyldiphosphoundecaprenol + CDPglycerol -> CMP + Teichoic acid  (cytosol)

87. Biotin synthase
   H2O + ATP + 2 NAD + H2S + Dethiobiotin -> 2 NADH + PPi + AMP + 3 H+ + BIOT  (cytosol)

88. Pyridoxal 5'-Phosphate Synthase (Glutamine Hydrolyzing), EC 4.3.3.6
   NH3 + ribose-5-phosphate + Glyceraldehyde3-phosphate -> 4 H2O + Phosphate + Pyridoxal phosphate + H+  (cytosol)

89. fatty-acid--CoA ligase (n-C24:0), peroxisomal
   ATP + CoA + tetracosanoate -> Lignoceroyl-CoA + PPi + AMP + H+  (cytosol)

90. Cyanoglycoside glucohydrolase, EC 3.2.1.21
   Cyanoglycoside + H2O <-> Cyanohydrin + D-Glucose  (cytosol)
   Genes: noa:BKM31_32915 or now:GBF35_11770

91. B-Galactosidase, EC 3.2.1.108, 3.2.1.23
   Galactose + D-Glucose -> LACT + H2O  (cytosol)
   Genes: nao:Y958_30200 or bbf:BBB_0459

92. UDPglucose:(S)-4-hydroxymandelonitrile beta-D-glucosyltransferase, EC 2.4.1.178, 2.4.1.63, 2.4.1.85
   UDP-glucose + Cyanohydrin <-> UDP + Cyanoglycoside  (cytosol)